Organism: Gordonibacter urolithinfaciens DSM 27213T, genome GCF_900199375.1 (Actinomycetota); 30 of 67 orthologous groups of one pathway present.

- DusA, tRNA-dihydrouridine synthase (COG0042; EC 1.3.1.91): BN3560_RS00390 (WP_096226549.1, 326 aa)
  (1) 5,6-dihydrouridine(20) in tRNA + NADP(+) = uridine(20) in tRNA + NADPH + H(+). (2) 5,6-dihydrouridine(20) in tRNA + NAD(+) = uridine(20) in tRNA + NADH + H(+)
- MiaA, tRNA A37 N6-isopentenylltransferase MiaA (COG0324; EC 2.5.1.75): BN3560_RS00210 (WP_096226525.1, 311 aa)
  adenosine(37) in tRNA + dimethylallyl diphosphate = N(6)-dimethylallyladenosine(37) in tRNA + diphosphate
- MiaB, tRNA A37 methylthiotransferase MiaB (COG0621; EC 2.8.4.3): BN3560_RS00215 (WP_087189762.1, 465 aa), BN3560_RS00260 (WP_096226532.1, 442 aa), BN3560_RS00365 (WP_096226545.1, 443 aa)
  N(6)-dimethylallyladenosine(37) in tRNA + (sulfur carrier)-SH + AH2 + 2 S-adenosyl-L-methionine = 2-methylsulfanyl-N(6)-dimethylallyladenosine(37) in tRNA + (sulfur carrier)-H + 5'-deoxyadenosine + L-methionine + A + S-adenosyl-L-homocysteine + 2 H(+)
- TsaB, tRNA A37 threonylcarbamoyladenosine modification protein TsaB (COG1214): BN3560_RS08875 (WP_269456924.1, 837 aa)
- TsaC, tRNA A37 threonylcarbamoyladenosine synthetase subunit TsaC/SUA5/YrdC (COG0009; EC 2.7.7.87): BN3560_RS11015 (WP_096228081.1, 200 aa)
  L-threonine + hydrogencarbonate + ATP = L-threonylcarbamoyladenylate + diphosphate + H2O
- TsaD, tRNA A37 threonylcarbamoyltransferase TsaD (COG0533; EC 2.3.1.234): BN3560_RS08875 (WP_269456924.1, 837 aa)
  L-threonylcarbamoyladenylate + adenosine(37) in tRNA = N(6)-L-threonylcarbamoyladenosine(37) in tRNA + AMP + H(+)
- TsaE, tRNA A37 threonylcarbamoyladenosine biosynthesis protein TsaE (COG0802): BN3560_RS08870 (WP_172623285.1, 171 aa)
- TcdA, tRNA A37 threonylcarbamoyladenosine dehydratase (COG1179): BN3560_RS03835 (WP_096227064.1, 246 aa)
- TrmD, tRNA G37 N-methylase TrmD (COG0336; EC 2.1.1.228): BN3560_RS13375 (WP_096228433.1, 251 aa)
  guanosine(37) in tRNA + S-adenosyl-L-methionine = N(1)-methylguanosine(37) in tRNA + S-adenosyl-L-homocysteine + H(+)
- MnmA, tRNA U34 2-thiouridine synthase MnmA/TrmU, contains the PP-loop ATPase domain (COG0482; EC 2.8.1.13): BN3560_RS04760 (WP_123649875.1, 356 aa)
  S-sulfanyl-L-cysteinyl-[protein] + uridine(34) in tRNA + AH2 + ATP = 2-thiouridine(34) in tRNA + L-cysteinyl-[protein] + A + AMP + diphosphate + H(+)
- PcnB, tRNA nucleotidyltransferase/poly(A) polymerase (COG0617; EC 2.7.7.72): BN3560_RS02235 (WP_096226873.1, 512 aa)
  a tRNA precursor + 2 CTP + ATP = a tRNA with a 3' CCA end + 3 diphosphate
- QueA, S-adenosylmethionine:tRNA-ribosyltransferase-isomerase (queuine synthetase) (COG0809; EC 2.4.99.17): BN3560_RS10795 (WP_096228051.1, 359 aa)
  7-aminomethyl-7-carbaguanosine(34) in tRNA + S-adenosyl-L-methionine = epoxyqueuosine(34) in tRNA + adenine + L-methionine + 2 H(+)
- QueD, 6-pyruvoyl-tetrahydropterin synthase (COG0720; EC 4.1.2.50): BN3560_RS12055 (WP_096228238.1, 142 aa), BN3560_RS13180 (WP_231897406.1, 163 aa)
  7,8-dihydroneopterin 3'-triphosphate + H2O = 6-carboxy-5,6,7,8-tetrahydropterin + triphosphate + acetaldehyde + 2 H(+)
- QueE, 7-carboxy-7-deazaguanine synthase NrdG/QueE (COG0602; EC:4.3.99.3): BN3560_RS09400 (WP_096227847.1, 181 aa)
  6-carboxy-5,6,7,8-tetrahydropterin + H(+) = 7-carboxy-7-carbaguanine + NH4(+)
- SpoU, tRNA G18 (ribose-2'-O)-methylase SpoU (COG0566; EC 2.1.1.34): BN3560_RS03775 (WP_096227055.1, 278 aa), BN3560_RS07935 (WP_096227635.1, 282 aa), BN3560_RS09970 (WP_096227925.1, 248 aa)
  guanosine(18) in tRNA + S-adenosyl-L-methionine = 2'-O-methylguanosine(18) in tRNA + S-adenosyl-L-homocysteine + H(+)
- TadA, tRNA(Arg) A34 adenosine deaminase TadA (COG0590; EC 3.5.4.33): BN3560_RS06705 (WP_264465350.1, 183 aa)
  adenosine(34) in tRNA + H2O + H(+) = inosine(34) in tRNA + NH4(+)
- RluF, tRNA(Tyr)-35 pseudouridylate synthase RluF (COG1187): BN3560_RS13030 (WP_096228692.1, 270 aa)
- Tgt, Queuine/archaeosine tRNA-ribosyltransferase (COG0343; EC 2.4.2.29): BN3560_RS10820 (WP_096228056.1, 381 aa)
  7-aminomethyl-7-carbaguanine + guanosine(34) in tRNA = 7-aminomethyl-7-carbaguanosine(34) in tRNA + guanine
- TilS, tRNA(Ile)-lysidine synthase TilS/MesJ or tRNA-C32 2-thiocytidine synthase TtcA (COG0037; EC 6.3.4.19;EC 2.8.1.-): BN3560_RS08715 (WP_096227749.1, 372 aa)
  cytidine(34) in tRNA(Ile2) + L-lysine + ATP = lysidine(34) in tRNA(Ile2) + AMP + diphosphate + H(+)
- TmcA, tRNA(Met) C34 N-acetyltransferase TmcA (COG1444; EC 2.3.1.193): BN3560_RS03990 (WP_096227087.1, 149 aa)
  cytidine(34) in elongator tRNA(Met) + acetyl-CoA + ATP + H2O = N(4)-acetylcytidine(34) in elongator tRNA(Met) + ADP + phosphate + CoA + H(+)
- Trm4, tRNA-C34 or C48 C5-methylase Trm4/Trm9 (COG0144; EC:2.1.1.229;EC 2.1.1.-): BN3560_RS00985 (WP_096226642.1, 459 aa)
  5-(carboxymethyl)uridine(34) in tRNA + S-adenosyl-L-methionine = 5-(2-methoxy-2-oxoethyl)uridine(34) in tRNA + S-adenosyl-L-homocysteine
- TrmA, tRNA/tmRNA/rRNA uracil-C5-methylase, TrmA/RlmC/RlmD family (COG2265; EC 2.1.1.35;EC 2.1.1.189;EC 2.1.1.190): BN3560_RS08700 (WP_096227746.1, 446 aa), BN3560_RS12395 (WP_096228293.1, 452 aa)
  uridine(54) in tRNA + S-adenosyl-L-methionine = 5-methyluridine(54) in tRNA + S-adenosyl-L-homocysteine + H(+); uridine(747) in 23S rRNA + S-adenosyl-L-methionine = 5-methyluridine(747) in 23S rRNA + S-adenosyl-L-homocysteine + H(+); uridine(1939) in 23S rRNA + S-adenosyl-L-methionine = 5-methyluridine(1939) in 23S rRNA + S-adenosyl-L-homocysteine + H(+)
- TrmFO, Folate-dependent tRNA-U54 methylase TrmFO/GidA (COG1206; EC 2.1.1.74): BN3560_RS13515 (WP_096228453.1, 475 aa)
  (1) uridine(54) in tRNA + (6R)-5,10-methylene-5,6,7,8-tetrahydrofolate + NADH + H(+) = 5-methyluridine(54) in tRNA + (6S)-5,6,7,8-tetrahydrofolate + NAD(+). (2) uridine(54) in tRNA + (6R)-5,10-methylene-5,6,7,8-tetrahydrofolate + NADPH + H(+) = 5-methyluridine(54) in tRNA + (6S)-5,6,7,8-tetrahydrofolate + NADP(+)
- CmoM, tRNA-U34 5-carboxymethoxyuridine methylase CmoM (COG2227; EC:2.1.1.-): BN3560_RS11570 (WP_096228161.1, 314 aa)
- TapT, tRNA-U47 aminocarboxypropyltransferase TapT (COG1187; EC:2.5.1.25): BN3560_RS13030 (WP_096228692.1, 270 aa)
  a uridine in tRNA + S-adenosyl-L-methionine = a 3-[(3S)-3-amino-3-carboxypropyl]uridine in tRNA + S-methyl-5'-thioadenosine + H(+)
- TrmL, tRNA(Leu) C34 or U34 (ribose-2'-O)-methylase TrmL, contains SPOUT domain (COG0219; EC 2.1.1.207): BN3560_RS12985 (WP_197702210.1, 157 aa)
  (1) cytidine(34) in tRNA + S-adenosyl-L-methionine = 2'-O-methylcytidine(34) in tRNA + S-adenosyl-L-homocysteine + H(+). (2) 5-carboxymethylaminomethyluridine(34) in tRNA(Leu) + S-adenosyl-L-methionine = 5-carboxymethylaminomethyl-2'-O-methyluridine(34) in tRNA(Leu) + S-adenosyl-L-homocysteine + H(+)
- TrmO, tRNA (Thr-GGU) A37 N6-methylase (COG1720; EC 2.1.1.-): BN3560_RS09080 (WP_096227797.1, 159 aa)
- Trm14, tRNA-G6 N2-methylase Trm14 (COG0116; EC 2.1.1.256): BN3560_RS12785 (WP_096228346.1, 773 aa)
  guanosine(6) in tRNA + S-adenosyl-L-methionine = N(2)-methylguanosine(6) in tRNA + S-adenosyl-L-homocysteine + H(+)
- TruA, tRNA-U38,U39,U40 pseudouridine synthase TruA (COG0101; EC 5.4.99.12): BN3560_RS11165 (WP_096228102.1, 283 aa)
  uridine(38/39/40) in tRNA = pseudouridine(38/39/40) in tRNA
- TruB, tRNA-U55 pseudouridine synthase TruB (COG0130; EC 5.4.99.25): BN3560_RS01095 (WP_096226659.1, 337 aa)
  uridine(55) in tRNA = pseudouridine(55) in tRNA
Not found in this genome: MiaE (COG4445), Bud32 (COG3642), Pcc1 (COG2892), Trm11 (COG1041), TrmB (COG0220), MnmC (COG4121), MnmE (COG0486), MnmG (COG0445), QueC (COG0603), QueFC (COG0780), QueG (COG1600), CCA1 (COG1746), Cgi121 (COG1617), Gcd14 (COG2519), Pus10 (COG1258), SEN2 (COG1676), SelU (COG2603), Tan1 (COG1818), Thg1 (COG4021), TiaS (COG1571), TmcAL (COG1323), Trl1 (COG5324), Trm5 (COG2520), Trm7 (COG0293), TrmJ (COG0565), Dcm (COG0270), CmoB (COG0500), TrmK (COG2384), TrmN6 (COG4123), TrmR (COG4122), TrmY (COG1901), Trm1 (COG1867), Trm10 (COG2419), TruD (COG0585), Tyw1 (COG0731), Tyw3 (COG1590),  (COG2117)

Pathway or system: tRNA modification.
